Organism: Homo sapiens
Evidence: text mining, prediction, high-throughput screens or automatic expansion of pathway diagrams; not curated as such by hand

Text-mined or predicted regulation:
1. Transcription factors without a cited paper, each regulates transcription of [this gene product]: CEBPA, CTCF, E2F4, ETS1, FOXA1, GATA3, HNF4A, SOX2, STAT1, TFAP2C [PAZAR, DoRothEA confidence D]; E2F6, MAX [ENCODE-proximal]

Target: POLE4
Identifier: Q9NR33
Protein name: DNA polymerase epsilon subunit 4